Reactions with no subsystem in Catenovulum agarivorans YM01
Subsystem of EMBL GEMs Catenovulum agarivorans YM01, a genome-scale metabolic model of Catenovulum agarivorans YM01. It holds 16 reactions and 11 genes.

1. L-alanine dehydrogenase, EC 1.4.1.1
   H+ + NADH + Ammonium + Pyruvate -> L-Alanine + H2O + NAD+  (cytosol)
   Genes: WP_016955305.1

2. Biomass reaction
   0.000215957 10-Formyltetrahydrofolate + 0.497466 L-Alanine + 0.000215957 S-Adenosyl-L-methionine + 0.286451 L-Arginine + 0.233442 L-Asparagine + 0.233442 L-Aspartate + 52.4155 ATP + 0.00504062 Calcium + 0.00504062 Chloride + 0.000557809 CoA + 9.68419e-05 Co2+ + 0.129292 CTP + 0.000686609 Cu2+ + 0.0886878 L-Cysteine + 0.0253397 DATP + 0.0261638 DCTP + 0.0261638 DGTP + 0.0253397 DTTP + 0.000215957 FAD + 0.00650293 Fe2+ + 0.00756142 Fe3+ + 0.254849 L-Glutamine + 0.254849 L-Glutamate + 0.59329 Glycine + 0.208303 GTP + 47.0666 H2O + 0.0917461 L-Histidine + 0.281354 L-Isoleucine + 0.189029 Potassium + 0.436303 L-Leucine + 0.332324 L-Lysine + 0.148832 L-Methionine + 0.00840103 Magnesium + 0.000215957 5,10-Methylenetetrahydrofolate + 0.000669178 Mn2+ + 9.68419e-05 Menaquinol 8 + 0.00177318 NAD+ + 0.000432883 NADP+ + 0.179414 L-Phenylalanine + 0.214074 L-Proline + 0.000215957 Pyridoxal 5'-phosphate + 0.000215957 Riboflavin + 0.208977 L-Serine + 0.004201 Sulfate + 0.000215957 5,6,7,8-Tetrahydrofolate + 0.000215957 Thiamine diphosphate + 0.245675 L-Threonine + 0.0550478 L-Tryptophan + 0.133541 L-Tyrosine + 0.0968419 Undecaprenyl-diphospho-N-acetylmuramoyl-(N-acetylglucosamine)-L-ala-D-glu-meso-2,6-diaminopimeloyl-D-ala-D-ala + 0.139553 UTP + 0.409798 L-Valine + 0.000330231 Zinc -> 52.2462 ADP + 52.2462 H+ + 52.242 Phosphate + 0.749462 Diphosphate  (cytosol)

3. Arsenate reductase (thioredoxin), EC 1.20.4.4
   Arsenate + Reduced thioredoxin -> Arsenite + H2O + Oxidized thioredoxin  (cytosol)
   Genes: WP_026016711.1

4. NAD(P)H-flavin oxidoreductase, EC 1.5.1.39
   Reduced FMN + NADP+ -> FMN + H+ + NADPH  (cytosol)

5. Glutaredoxin reductase, EC 1.8.4.2
   Glutaredoxin (oxidized) + 2 Reduced glutathione -> Glutaredoxin (reduced) + Oxidized glutathione  (cytosol)
   Genes: WP_016955606.1 or WP_016956018.1 or WP_026016823.1

6. SCYSSL
   2 Reduced glutathione + S-Sulfo-L-cysteine <-> L-Cysteine + Oxidized glutathione + H+ + Sulfite  (cytosol)

7. Glutathione peroxidase
   Oxidized glutathione + 2 H2O <-> 2 Reduced glutathione + Hydrogen peroxide  (extracellular space)
   Genes: WP_016955934.1

8. Acetohydroxy acid isomeroreductase, EC 1.1.1.86
   (S)-2-Acetolactate + H+ + NADPH -> (R)-2,3-Dihydroxy-3-methylbutanoate + NADP+  (cytosol)
   Genes: WP_016957676.1

9. 3-ketoacyl-CoA thiolase, EC 2.3.1.9
   3-Oxohexanoyl-CoA + CoA -> Acetyl-CoA + Butanoyl-CoA  (cytosol)
   Genes: WP_016957610.1 or WP_040394067.1

10. 3-ketoacyl-CoA thiolase, EC 2.3.1.9
   3-Oxooctanoyl-CoA + CoA -> Acetyl-CoA + Hexanoyl-CoA (n-C6:0CoA)  (cytosol)
   Genes: WP_016957610.1 or WP_040394067.1

11. 3-ketoacyl-CoA thiolase, EC 2.3.1.9
   3-Oxodecanoyl-CoA + CoA -> Acetyl-CoA + Octanoyl-CoA (n-C8:0CoA)  (cytosol)
   Genes: WP_016957610.1 or WP_040394067.1

12. 3-ketoacyl-CoA thiolase, EC 2.3.1.9
   3-Oxododecanoyl-CoA + CoA -> Acetyl-CoA + Decanoyl-CoA (n-C10:0CoA)  (cytosol)
   Genes: WP_016957610.1 or WP_040394067.1

13. 3-ketoacyl-CoA thiolase, EC 2.3.1.9
   3-Oxotetradecanoyl-CoA + CoA -> Acetyl-CoA + Dodecanoyl-CoA (n-C12:0CoA)  (cytosol)
   Genes: WP_016957610.1 or WP_040394067.1

14. 3-ketoacyl-CoA thiolase, EC 2.3.1.9
   3-Oxohexadecanoyl-CoA + CoA -> Acetyl-CoA + Tetradecanoyl-CoA (n-C14:0CoA)  (cytosol)
   Genes: WP_016957610.1 or WP_040394067.1

15. Succinyldiaminopimelate transaminase, EC 2.6.1.17
   L-Glutamate + N-Succinyl-2-L-amino-6-oxoheptanedioate -> 2-Oxoglutarate + N-Succinyl-LL-2,6-diaminoheptanedioate  (cytosol)
   Genes: WP_016956660.1

16. Xylose isomerase, EC 5.3.1.5
   D-Fructose -> D-Glucose  (cytosol)
   Genes: WP_016957169.1

Genes: WP_016955305.1, WP_026016711.1, WP_016955606.1, WP_016956018.1, WP_026016823.1, WP_016955934.1, WP_016957676.1, WP_016957610.1, WP_040394067.1, WP_016956660.1, WP_016957169.1